# Nutrient uptake > transition metal homeostasis > transport > iron transporter (PIC)

Organism: Chenopodium quinoa
Source: MapMan bin assignment (MapMan store resource 546)

Genes assigned to this bin (2):
- aur62010302-ra
- aur62039084-ra

Identifier: 25.4.4.11
Parent bin: Nutrient uptake > transition metal homeostasis > transport
